Redox homeostasis > ascorbate-based redox regulation > ascorbate metabolism > L-galactose biosynthesis pathway > L-galactose-1-phosphate phosphatase (VTC4)
Zoysia japonica ssp. nagirizaki, MapMan bin assignment (PLAZA 5.0)

Identifier: 10.5.6.1.6
Parent bin: Redox homeostasis > ascorbate-based redox regulation > ascorbate metabolism > L-galactose biosynthesis pathway

Genes assigned to this bin (1):
- Zjn_sc00019.1.g00610.1.sm.mkhc
